Organism: Faucicola atlantae. Proteins placed by automatic annotation (unreviewed entries).

Member: anhydro-N-acetylmuramic acid kinase (EC 2.7.1.170). Genes: anmK (A9306_02425, A0A1B8Q9J6)
  1,6-anhydro-N-acetyl-beta-muramate + ATP + H2O = N-acetyl-D-muramate 6-phosphate + ADP + H(+) [RHEA:24952]

Pathway: 1,6-anhydro-N-acetylmuramate degradation (amino-sugar metabolism) in Faucicola atlantae.
